Aminoacyl-tRNA biosynthesis - Haliotis cracherodii (black abalone)
KEGG pathway hcra00970
Organism: Haliotis cracherodii (black abalone) (Eukaryotes > Animals > other Protostomes > Mollusks)
The steps and any description are KEGG's general ones. This genome's genes are matched to them by orthology.
Only part of this genome's gene assignments is listed here.
Class: Genetic Information Processing > Translation

Reactions:
- L-Asparagine => L-Asparaginyl-tRNA(Asn). ATP + L-Asparagine + tRNA(Asn) <=> AMP + Diphosphate + L-Asparaginyl-tRNA(Asn) (R03648, EC 6.1.1.22). Catalysed by asparaginyl-tRNA synthetase: 139478006.
- L-Asparaginyl-tRNA(Asn) => L-Aspartyl-tRNA(Asn). L-Asparaginyl-tRNA(Asn) + L-Glutamate + Orthophosphate + ADP <=> L-Aspartyl-tRNA(Asn) + L-Glutamine + ATP + H2O (R04212, EC 6.3.5.6). Catalysed by aspartyl-tRNA(Asn)/glutamyl-tRNA(Gln) amidotransferase subunit A: 139474491; aspartyl-tRNA(Asn)/glutamyl-tRNA(Gln) amidotransferase subunit B: 139450169; aspartyl-tRNA(Asn)/glutamyl-tRNA(Gln) amidotransferase subunit C: 139455509.
- L-Glutamine => Glutaminyl-tRNA. ATP + L-Glutamine + tRNA(Gln) <=> AMP + Diphosphate + Glutaminyl-tRNA (R03652, EC 6.1.1.18). Catalysed by glutaminyl-tRNA synthetase: 139444626.
- Glutaminyl-tRNA => L-Glutamyl-tRNA(Gln). Glutaminyl-tRNA + L-Glutamate + Orthophosphate + ADP <=> L-Glutamyl-tRNA(Gln) + L-Glutamine + ATP + H2O (R03905, EC 6.3.5.7). Catalysed by aspartyl-tRNA(Asn)/glutamyl-tRNA(Gln) amidotransferase subunit A: 139474491; aspartyl-tRNA(Asn)/glutamyl-tRNA(Gln) amidotransferase subunit B: 139450169; aspartyl-tRNA(Asn)/glutamyl-tRNA(Gln) amidotransferase subunit C: 139455509.
- Glycine => Glycyl-tRNA(Gly). ATP + Glycine + tRNA(Gly) <=> AMP + Diphosphate + Glycyl-tRNA(Gly) (R03654, EC 6.1.1.14). Catalysed by glycyl-tRNA synthetase: 139464978.
- L-Histidine => L-Histidyl-tRNA(His). ATP + L-Histidine + tRNA(His) <=> AMP + Diphosphate + L-Histidyl-tRNA(His) (R03655, EC 6.1.1.21). Catalysed by histidyl-tRNA synthetase: 139449849.
- L-Isoleucine => L-Isoleucyl-tRNA(Ile). ATP + L-Isoleucine + tRNA(Ile) <=> AMP + Diphosphate + L-Isoleucyl-tRNA(Ile) (R03656, EC 6.1.1.5). Catalysed by isoleucyl-tRNA synthetase: 139442610.
- L-Lysine => L-Lysyl-tRNA. ATP + L-Lysine + tRNA(Lys) <=> AMP + Diphosphate + L-Lysyl-tRNA (R03658, EC 6.1.1.6). Catalysed by lysyl-tRNA synthetase, class II: 139454411.
- L-Methionyl-tRNA + 10-Formyltetrahydrofolate <=> Tetrahydrofolate + N-Formylmethionyl-tRNA (R03940, EC 2.1.2.9). Catalysed by methionyl-tRNA formyltransferase: 139461254.
- L-Phenylalanine => L-Phenylalanyl-tRNA(Phe). ATP + L-Phenylalanine + tRNA(Phe) <=> AMP + Diphosphate + L-Phenylalanyl-tRNA(Phe) (R03660, EC 6.1.1.20). Catalysed by phenylalanyl-tRNA synthetase beta chain: 139471869.
- L-Proline => L-Prolyl-tRNA(Pro). ATP + L-Proline + tRNA(Pro) <=> AMP + Diphosphate + L-Prolyl-tRNA(Pro) (R03661, EC 6.1.1.15). Catalysed by prolyl-tRNA synthetase: 139478643; bifunctional glutamyl/prolyl-tRNA synthetase: 139442083.
- L-Threonine => L-Threonyl-tRNA(Thr). ATP + L-Threonine + tRNA(Thr) <=> AMP + Diphosphate + L-Threonyl-tRNA(Thr) (R03663, EC 6.1.1.3). Catalysed by threonyl-tRNA synthetase: 139473942.
- L-Valine => L-Valyl-tRNA(Val). ATP + L-Valine + tRNA(Val) <=> AMP + Diphosphate + L-Valyl-tRNA(Val) (R03665, EC 6.1.1.9). Catalysed by valyl-tRNA synthetase: 139459527.
- L-Aspartate => L-Aspartyl-tRNA(Asp). tRNA(Asp) + L-Aspartate + ATP <=> L-Aspartyl-tRNA(Asp) + Diphosphate + AMP (R05577, EC 6.1.1.12). Catalysed by aspartyl-tRNA synthetase: 139459949; aspartyl-tRNA synthetase: 139465957.
- L-Glutamate => L-Glutamyl-tRNA(Glu). tRNA(Glu) + L-Glutamate + ATP <=> L-Glutamyl-tRNA(Glu) + Diphosphate + AMP (R05578, EC 6.1.1.17). Catalysed by glutamyl-tRNA synthetase: 139447708; bifunctional glutamyl/prolyl-tRNA synthetase: 139442083.
- O-Phosphoseryl-tRNA(Sec) => L-Selenocysteinyl-tRNA(Sec). O-Phosphoseryl-tRNA(Sec) + Selenophosphoric acid + H2O <=> L-Selenocysteinyl-tRNA(Sec) + 2 Orthophosphate (R08224, EC 2.9.1.2). Catalysed by O-phospho-L-seryl-tRNASec:L-selenocysteinyl-tRNA synthase: 139452493.
